Propanoyl-CoA degradation in Ladona fulva

Class: Metabolic intermediate metabolism. Proteins placed by automatic annotation (unreviewed entries).

Sub-pathway: succinyl-CoA from propanoyl-CoA
Step 1 of 3: propionyl-CoA carboxylase (EC 6.4.1.3). Genes: J437_LFUL006146 (A0A8K0NXD9)
  propanoyl-CoA + hydrogencarbonate + ATP = (S)-methylmalonyl-CoA + ADP + phosphate + H(+) [RHEA:23720]
